IMP biosynthesis via de novo pathway in Microstroma glucosiphilum

Class: Purine metabolism. Proteins placed by automatic annotation (unreviewed entries).

Sub-pathway: N(2)-formyl-N(1)-(5-phospho-D-ribosyl)glycinamide from N(1)-(5-phospho-D-ribosyl)glycinamide (10-formyl THF route)
Step 1 of 1: phosphoribosylglycinamide formyltransferase 1 (EC 2.1.2.2). Genes: BCV69DRAFT_283827 (A0A316U5J2)
  N(1)-(5-phospho-beta-D-ribosyl)glycinamide + (6R)-10-formyltetrahydrofolate = N(2)-formyl-N(1)-(5-phospho-beta-D-ribosyl)glycinamide + (6S)-5,6,7,8-tetrahydrofolate + H(+) [RHEA:15053]

Sub-pathway: 5-amino-1-(5-phospho-D-ribosyl)imidazole from N(2)-formyl-N(1)-(5-phospho-D-ribosyl)glycinamide
Step 1 of 2: phosphoribosylformylglycinamidine synthase (EC 6.3.5.3). Genes: BCV69DRAFT_282240 (A0A316U9K4)
  N(2)-formyl-N(1)-(5-phospho-beta-D-ribosyl)glycinamide + L-glutamine + ATP + H2O = 2-formamido-N(1)-(5-O-phospho-beta-D-ribosyl)acetamidine + L-glutamate + ADP + phosphate + H(+) [RHEA:17129]
Step 2 of 2: phosphoribosylformylglycinamidine cyclo-ligase (EC 6.3.3.1); phosphoribosylamine--glycine ligase (EC 6.3.4.13). Genes: BCV69DRAFT_284123 (A0A316U2B9)
  2-formamido-N(1)-(5-O-phospho-beta-D-ribosyl)acetamidine + ATP = 5-amino-1-(5-phospho-beta-D-ribosyl)imidazole + ADP + phosphate + H(+) [RHEA:23032]
  5-phospho-beta-D-ribosylamine + glycine + ATP = N(1)-(5-phospho-beta-D-ribosyl)glycinamide + ADP + phosphate + H(+) [RHEA:17453]

Sub-pathway: 5-amino-1-(5-phospho-D-ribosyl)imidazole-4-carboxylate from 5-amino-1-(5-phospho-D-ribosyl)imidazole (carboxylase route)
Step 1 of 1: phosphoribosylaminoimidazole carboxylase (EC 4.1.1.21). Genes: BCV69DRAFT_266573 (A0A316UCX5)
  5-amino-1-(5-phospho-D-ribosyl)imidazole-4-carboxylate + H(+) = 5-amino-1-(5-phospho-beta-D-ribosyl)imidazole + CO2 [RHEA:10792]

Sub-pathway: 5-amino-1-(5-phospho-D-ribosyl)imidazole-4-carboxamide from 5-amino-1-(5-phospho-D-ribosyl)imidazole-4-carboxylate
Step 2 of 2: adenylosuccinate lyase (EC 4.3.2.2). Genes: BCV69DRAFT_268004 (A0A316UCG4)
  N(6)-(1,2-dicarboxyethyl)-AMP = fumarate + AMP [RHEA:16853]
  (2S)-2-[5-amino-1-(5-phospho-beta-D-ribosyl)imidazole-4-carboxamido]succinate = 5-amino-1-(5-phospho-beta-D-ribosyl)imidazole-4-carboxamide + fumarate [RHEA:23920]

Not placed at a step:
Other members. Genes: BCV69DRAFT_289265 (A0A316UCG0), BCV69DRAFT_292137 (A0A316UFH2), BCV69DRAFT_255130 (A0A316UGW9)
